Pathway: Xylene degradation - Luteibacter pinisoli
KEGG pathway lpy00622
Organism: Luteibacter pinisoli (Prokaryotes > Bacteria > other Gammaproteobacteria > Luteibacter)
Projected from a reference pathway through KEGG orthologs, so not all of it need apply to this organism.
Class: Metabolism > Xenobiotics biodegradation and metabolism

[Reactions]
- 2-Hydroxy-5-methyl-cis,cis-muconic semialdehyde => 2-Hydroxy-5-methyl-cis,cis-muconate. 2-Hydroxy-5-methyl-cis,cis-muconic semialdehyde + NAD+ + H2O <=> 2-Hydroxy-5-methyl-cis,cis-muconate + NADH + H+ (R05353, EC 1.2.1.85). Catalysed by aminomuconate-semialdehyde/2-hydroxymuconate-6-semialdehyde dehydrogenase: FIV34_14505.
- 2-Hydroxy-5-methyl-cis,cis-muconate <=> 2-Oxo-5-methyl-cis-muconate (R05389, EC 5.3.2.6). Catalysed by 4-oxalocrotonate tautomerase: FIV34_09330, FIV34_11130.
